Pathway: Glycine, serine and threonine metabolism - Oppia nitens
KEGG pathway ont00260
Organism: Oppia nitens (Eukaryotes > Animals > other Arthropods > Chelicerates)
Derived from the reference map by orthology, which does not show that the pathway is active here.
Only part of this genome's gene assignments is listed here.
Class: Metabolism > Amino acid metabolism

Serine is derived from 3-phospho-D-glycerate, an intermediate of glycolysis, and glycine is derived from serine. Threonine is an essential amino acid, which animals cannot synthesize. In bacteria and plants, threonine is derived from aspartate.

Glycine cleavage system (module M00621, partly present):
(1) Glycine + Lipoylprotein => [Protein]-S8-aminomethyldihydrolipoyllysine + CO2. Reaction R03425.
(2) [Protein]-S8-aminomethyldihydrolipoyllysine + Tetrahydrofolate <=> Dihydrolipoylprotein + 5,10-Methylenetetrahydrofolate + Ammonia (R04125, EC 2.1.2.10). Catalysed by glycine cleavage system T protein (aminomethyltransferase): 128964509.
(3) Dihydrolipoylprotein => Lipoylprotein. Dihydrolipoylprotein + NAD+ <=> Lipoylprotein + NADH + H+ (R03815, EC 1.8.1.4). Catalysed by dihydrolipoyl dehydrogenase: 128961390.
(4) From the substrate of step 2: Glycine + Tetrahydrofolate => Ammonia + 5,10-Methylenetetrahydrofolate. Glycine + Tetrahydrofolate + NAD+ <=> 5,10-Methylenetetrahydrofolate + Ammonia + CO2 + NADH + H+ (R01221, EC 1.4.1.27). Catalysed by dihydrolipoyl dehydrogenase: 128961390; glycine cleavage system T protein (aminomethyltransferase): 128964509.
